L-homocysteine biosynthesis in Desulfoglaeba alkanexedens ALDC

Class: Amino-acid biosynthesis. Proteins placed by automatic annotation (unreviewed entries).

Sub-pathway: L-homocysteine from S-adenosyl-L-homocysteine
Step 1 of 1: adenosylhomocysteinase (EC 3.13.2.1). Genes: ahcY (FDQ92_06740, A0A4P8L271), ahcY (FDQ92_14320, A0A4P8L664)
  S-adenosyl-L-homocysteine + H2O = L-homocysteine + adenosine [RHEA:21708]
